Phosphatidylinositol signaling system - Schizosaccharomyces pombe (fission yeast)
KEGG pathway spo04070
Organism: Schizosaccharomyces pombe (fission yeast) (Eukaryotes > Fungi > Ascomycetes > Schizosaccharomycetes)
Genes are placed on KEGG's reference pathway by orthology. The organism may not use every step.
Class: Environmental Information Processing > Signal transduction

## Reactions
myo-Inositol + CDP-diacylglycerol => 1-Phosphatidyl-D-myo-inositol. CDP-diacylglycerol + myo-Inositol <=> CMP + 1-Phosphatidyl-D-myo-inositol (R01802, EC 2.7.8.11). Catalysed by CDP-diacylglycerol--inositol 3-phosphatidyltransferase: pis1 (2542487).
1-Phosphatidyl-D-myo-inositol => 1,2-Diacyl-sn-glycerol + Inositol 1-phosphate. 1-Phosphatidyl-D-myo-inositol + H2O <=> Inositol 1-phosphate + 1,2-Diacyl-sn-glycerol (R03332, EC 3.1.4.11). Catalysed by phosphatidylinositol phospholipase C, delta: plc1 (2541439).
Phosphatidate => CDP-diacylglycerol. CTP + Phosphatidate <=> Diphosphate + CDP-diacylglycerol (R01799, EC 2.7.7.41). Catalysed by phosphatidate cytidylyltransferase: bbl1 (2540017).
1-Phosphatidyl-D-myo-inositol => 1-Phosphatidyl-1D-myo-inositol 4-phosphate. ATP + 1-Phosphatidyl-D-myo-inositol <=> ADP + 1-Phosphatidyl-1D-myo-inositol 4-phosphate (R03361, EC 2.7.1.67). Catalysed by phosphatidylinositol 4-kinase A: stt4 (2540883); phosphatidylinositol 4-kinase type 2: lsb6 (3361531); phosphatidylinositol 4-kinase B: pik1 (2541887).
1-Phosphatidyl-1D-myo-inositol 4-phosphate => 1-Phosphatidyl-D-myo-inositol 4,5-bisphosphate. ATP + 1-Phosphatidyl-1D-myo-inositol 4-phosphate <=> ADP + 1-Phosphatidyl-D-myo-inositol 4,5-bisphosphate (R03469, EC 2.7.1.68). Catalysed by 1-phosphatidylinositol-4-phosphate 5-kinase: its3 (2542231).
1-Phosphatidyl-D-myo-inositol 4,5-bisphosphate => D-myo-Inositol 1,4,5-trisphosphate + 1,2-Diacyl-sn-glycerol. 1-Phosphatidyl-D-myo-inositol 4,5-bisphosphate + H2O <=> D-myo-Inositol 1,4,5-trisphosphate + 1,2-Diacyl-sn-glycerol (R03435, EC 3.1.4.11). Catalysed by phosphatidylinositol phospholipase C, delta: plc1.
1D-myo-Inositol 1,3,4,6-tetrakisphosphate => 1D-myo-Inositol 1,3,4,5,6-pentakisphosphate. ATP + 1D-myo-Inositol 1,3,4,6-tetrakisphosphate <=> ADP + 1D-myo-Inositol 1,3,4,5,6-pentakisphosphate (R03478, EC 2.7.1.140). Catalysed by inositol-polyphosphate multikinase: arg82 (2543061).
1D-myo-Inositol 1,3,4,5,6-pentakisphosphate => Phytic acid. Phytic acid + ADP <=> 1D-myo-Inositol 1,3,4,5,6-pentakisphosphate + ATP (R05202, EC 2.7.1.158). Catalysed by inositol-pentakisphosphate 2-kinase: ipk1 (2538790).
Phytic acid => 1-Diphosinositol pentakisphosphate. ATP + Phytic acid <=> ADP + 1-Diphosinositol pentakisphosphate (R05799, EC 2.7.4.24). Catalysed by inositol-hexakisphosphate/diphosphoinositol-pentakisphosphate 1-kinase: asp1 (2539244).
1-Diphosinositol pentakisphosphate => 1D-myo-Inositol 1,5-bis(diphosphate) 2,3,4,6-tetrakisphosphate. ATP + 1-Diphosinositol pentakisphosphate <=> ADP + 1D-myo-Inositol 1,5-bis(diphosphate) 2,3,4,6-tetrakisphosphate (R10548, EC 2.7.4.21). Catalysed by inositol-hexakisphosphate 5-kinase: kcs1 (2538905).
Phytic acid => 5-PP-InsP5. ATP + Phytic acid <=> ADP + 5-PP-InsP5 (R09087, EC 2.7.4.21). Catalysed by inositol-hexakisphosphate 5-kinase: kcs1.
5-PP-InsP5 => 1D-myo-Inositol 1,5-bis(diphosphate) 2,3,4,6-tetrakisphosphate. ATP + 5-PP-InsP5 <=> ADP + 1D-myo-Inositol 1,5-bis(diphosphate) 2,3,4,6-tetrakisphosphate (R08964, EC 2.7.4.24). Catalysed by inositol-hexakisphosphate/diphosphoinositol-pentakisphosphate 1-kinase: asp1.
1D-myo-Inositol 1,3,4,5-tetrakisphosphate => 1D-myo-Inositol 1,3,4,5,6-pentakisphosphate. ATP + 1D-myo-Inositol 1,3,4,5-tetrakisphosphate <=> ADP + 1D-myo-Inositol 1,3,4,5,6-pentakisphosphate (R10953, EC 2.7.1.151). Catalysed by inositol-polyphosphate multikinase: arg82.
D-myo-Inositol 1,4,5-trisphosphate => 1D-myo-Inositol 1,4,5,6-tetrakisphosphate. ATP + D-myo-Inositol 1,4,5-trisphosphate <=> ADP + 1D-myo-Inositol 1,4,5,6-tetrakisphosphate (R05800, EC 2.7.1.151). Catalysed by inositol-polyphosphate multikinase: arg82.
1D-myo-Inositol 1,4,5,6-tetrakisphosphate => 1D-myo-Inositol 1,3,4,5,6-pentakisphosphate. ATP + 1D-myo-Inositol 1,4,5,6-tetrakisphosphate <=> ADP + 1D-myo-Inositol 1,3,4,5,6-pentakisphosphate (R05801, EC 2.7.1.151). Catalysed by inositol-polyphosphate multikinase: arg82.
1-Phosphatidyl-D-myo-inositol 4,5-bisphosphate => 1-Phosphatidyl-1D-myo-inositol 4-phosphate. 1-Phosphatidyl-D-myo-inositol 4,5-bisphosphate + H2O <=> 1-Phosphatidyl-1D-myo-inositol 4-phosphate + Orthophosphate (R04404, EC 3.1.3.36). Catalysed by synaptojanin: syj1 (2540270), syj2 (2541098).
1-Phosphatidyl-1D-myo-inositol 3-phosphate => 1-Phosphatidyl-D-myo-inositol. 1-Phosphatidyl-1D-myo-inositol 3-phosphate + H2O <=> 1-Phosphatidyl-D-myo-inositol + Orthophosphate (R03363, EC 3.1.3.67). Catalysed by phosphatidylinositol-3,4,5-trisphosphate 3-phosphatase and dual-specificity protein phosphatase PTEN: ptn1 (2541101).
1-Phosphatidyl-D-myo-inositol => 1-Phosphatidyl-1D-myo-inositol 3-phosphate. ATP + 1-Phosphatidyl-D-myo-inositol <=> ADP + 1-Phosphatidyl-1D-myo-inositol 3-phosphate (R03362, EC 2.7.1.137). Catalysed by phosphatidylinositol 3-kinase: pik3 (2543444).
1-Phosphatidyl-1D-myo-inositol 3-phosphate => 1-Phosphatidyl-1D-myo-inositol 3,5-bisphosphate. ATP + 1-Phosphatidyl-1D-myo-inositol 3-phosphate <=> ADP + 1-Phosphatidyl-1D-myo-inositol 3,5-bisphosphate (R05802, EC 2.7.1.150). Catalysed by 1-phosphatidylinositol-3-phosphate 5-kinase: fab1 (2541154).
1-Phosphatidyl-1D-myo-inositol 3,5-bisphosphate => 1-Phosphatidyl-1D-myo-inositol 5-phosphate. 1-Phosphatidyl-1D-myo-inositol 3,5-bisphosphate + H2O <=> 1-Phosphatidyl-1D-myo-inositol 5-phosphate + Orthophosphate (R10928, EC 3.1.3.95). Catalysed by myotubularin-related protein 6/7/8: ymr1 (2542522).
Phosphatidylinositol-3,4,5-trisphosphate => 1-Phosphatidyl-D-myo-inositol 4,5-bisphosphate. Phosphatidylinositol-3,4,5-trisphosphate + H2O <=> 1-Phosphatidyl-D-myo-inositol 4,5-bisphosphate + Orthophosphate (R04513, EC 3.1.3.67). Catalysed by phosphatidylinositol-3,4,5-trisphosphate 3-phosphatase and dual-specificity protein phosphatase PTEN: ptn1.
Phosphatidylinositol-3,4,5-trisphosphate => 1-Phosphatidyl-1D-myo-inositol 3,4-bisphosphate. Phosphatidylinositol-3,4,5-trisphosphate + H2O <=> 1-Phosphatidyl-1D-myo-inositol 3,4-bisphosphate + Orthophosphate (R09827, EC 3.1.3.36). Catalysed by synaptojanin: syj1, syj2.
1-Phosphatidyl-1D-myo-inositol 4-phosphate => 1,2-Diacyl-sn-glycerol + 1D-myo-Inositol 1,4-bisphosphate. 1-Phosphatidyl-1D-myo-inositol 4-phosphate + H2O <=> 1D-myo-Inositol 1,4-bisphosphate + 1,2-Diacyl-sn-glycerol (R10952, EC 3.1.4.11). Catalysed by phosphatidylinositol phospholipase C, delta: plc1.
1-Phosphatidyl-1D-myo-inositol 4-phosphate => 1-Phosphatidyl-D-myo-inositol. 1-Phosphatidyl-1D-myo-inositol 4-phosphate + H2O <=> 1-Phosphatidyl-D-myo-inositol + Orthophosphate (R11680, EC 3.1.3.-). Catalysed by phosphatidylinositol 4-phosphatase: sac12 (3361512), sac11 (2540393).
1-Phosphatidyl-D-myo-inositol => 1-Phosphatidyl-1D-myo-inositol 5-phosphate. ATP + 1-Phosphatidyl-D-myo-inositol <=> ADP + 1-Phosphatidyl-1D-myo-inositol 5-phosphate (R10951, EC 2.7.1.150). Catalysed by 1-phosphatidylinositol-3-phosphate 5-kinase: fab1.

## Other genes on the map
pck1 (2542293): protein kinase C (PKC)-like Pck1 [K02677; EC 2.7.11.13]
pck2 (2539649): protein kinase C (PKC)-like Pck2 [K02677; EC 2.7.11.13]
cam2 (2542611): myosin I light chain Cam2 [K02183]
cam1 (2543039): calmodulin Cam1 [K02183]
